GMP biosynthesis in Flavobacterium cucumis

Class: Purine metabolism. Proteins placed by automatic annotation (unreviewed entries).

Sub-pathway: GMP from XMP (L-Gln route)
Step 1 of 1: GMP synthase (glutamine-hydrolyzing) (EC 6.3.5.2). Genes: guaA (SAMN05443547_2052, A0A1M7ZXS9)
  XMP + L-glutamine + ATP + H2O = GMP + L-glutamate + AMP + diphosphate + 2 H(+) [RHEA:11680]
